A KEGG organism pathway
Organism: Alcaligenes faecalis ZD02 (Prokaryotes > Bacteria > Betaproteobacteria > Alcaligenes)
The steps and any description are KEGG's general ones. This genome's genes are matched to them by orthology.

Genes:
- UZ73_08100: molecular chaperone HtpG [K04079]
- UZ73_05245: tRNA-Met [K14230]
- UZ73_05250: tRNA-Met [K14230]
- UZ73_15775: tRNA-Met [K14230]
- UZ73_16260: tRNA-Met [K14230]
- dnaK (UZ73_03960): molecular chaperone DnaK [K04043]
- groEL (UZ73_14900): molecular chaperone GroEL [K04077; EC 5.6.1.7]
- UZ73_06860: gamma-glutamyl cyclotransferase [K07232; EC 4.3.2.7]

Name of this pathway: Integrated stress response (ISR) signaling pathway - Alcaligenes faecalis ZD02
KEGG pathway afa04156
Class: Cellular Processes > Cell growth and death
